Ascorbate biosynthesis

Organism: Oryza meyeriana var. granulata
Source: Plant Reactome R-OGR-1119410; GO: L-ascorbic acid biosynthetic process (GO:0019853)

Inferred computationally, by protein orthology, from the curated rice pathway; names of forms and residue numbers follow that pathway's proteins.

Part of: Cofactor biosyntheses

Steps in order:

Reaction 1: Conversion of G6P to F6P
Outputs: Fru(6)P
Compartment: cytosol
Catalysed by: glucose 6-phosphate isomerases, glucose-6-phosphate isomerase activity (EC 5.3.1.9)
Where:
  Fru(6)P = beta-D-fructofuranose 6-phosphate(2-)
  glucose 6-phosphate isomerases = any of Homologues of glucose-6-phosphate isomerase A
  Homologues of glucose-6-phosphate isomerase A = any of GrLcomp102533_c1_seq1, GrLcomp90909_c0_seq1
Followed by: step 2
Leads on, in another pathway, to: mannose-6-phosphate->fructose-6-phosphate (in Mannose degradation)

Reaction 2: Conversion of F6P to M6P
Reaction: Fru(6)P => Man6P
Compartment: cytosol
Catalysed by: GrLcomp66882_c0_seq1, mannose-6-phosphate isomerase activity (EC 5.3.1.8)
Where:
  Man6P = D-mannopyranose 6-phosphate(2-)
Follows, from another pathway: Mannokinase (in GDP-mannose metabolism)
Followed by: step 3

Reaction 3: Conversion of M6P to M1P
Reaction: Man6P => alpha-D-mannose 1-phosphate
Compartment: cytosol
Catalysed by: Homologues of phosphomannomutase, phosphomannomutase activity (EC 5.4.2.8)
Where:
  Homologues of phosphomannomutase = any of GrLcomp76937_c0_seq1, GrLcomp61180_c0_seq1
Follows, from another pathway: Mannokinase (in GDP-mannose metabolism)
Followed by: step 4

Reaction 4: Conversion of M1P to GDP-mannose
Reaction: alpha-D-mannose 1-phosphate + GTP => GDP-Man + PPi
Compartment: cytosol
Catalysed by: Homologues of mannose-1-phosphate guanyltransferase, mannose-1-phosphate guanylyltransferase (GTP) activity (EC 2.7.7.13)
Where:
  GDP-Man = GDP-alpha-D-mannose(2-)
  Homologues of mannose-1-phosphate guanyltransferase = any of GrLcomp79769_c0_seq1, GrLcomp85698_c0_seq2, GrLcomp85698_c0_seq1
Followed by: step 5

Reaction 5: Conversion of GDP-mannose to GDP-galactose
Reaction: GDP-Man => GDP-L-galactose
Compartment: cytosol
Catalysed by: Homologues of GDP-D-mannose-3,5-epimerase, GDP-mannose 3,5-epimerase activity (EC 5.1.3.18)
Where:
  Homologues of GDP-D-mannose-3,5-epimerase = any of GrLcomp58049_c0_seq1, GrLcomp95279_c0_seq3, GrLcomp95279_c0_seq1, GrLcomp95279_c0_seq2, GrLcomp61000_c0_seq1

Reaction 6: Conversion of G1P to L-Gal
Reaction: alpha-L-galactose-1-phosphate [cytosol] + H2O => L-galactose [cytosol] + Pi [cytosol]
Catalysed by: Homologues of IMP-1 [cytosol], L-galactose-1-phosphate phosphatase activity
Where:
  alpha-L-galactose-1-phosphate = beta-L-galactose 1-phosphate
  L-galactose = alpha-L-galactose
  Homologues of IMP-1 = any of GrLcomp106687_c0_seq1, GrLcomp109727_c1_seq34, GrLcomp109198_c0_seq2, GrLcomp106687_c0_seq2, GrLcomp109198_c0_seq1, GrLcomp83464_c1_seq1, GrLcomp109727_c1_seq19
Followed by: step 7

Reaction 7: Conversion of L-Gal to L-galactono-1,4-lactone
Reaction: NAD+ + L-galactose => NADH + H+ + L-galactono-1,4-lactone
Compartment: cytosol
Catalysed by: Homologues of L-galactose dehydrogenase, L-galactose dehydrogenase activity (EC 1.1.1.316)
Where:
  Homologues of L-galactose dehydrogenase = any of GrLcomp114936_c0_seq1, GrLcomp29915_c0_seq1
Followed by: step 8

Reaction 8: Formation of ascorbate from L-galactono-1,4-lactone
Reaction: 2 ferricytochrome c [mitochondrial inner membrane] + L-galactono-1,4-lactone [cytosol] => 2 ferrocytochrome c [mitochondrial inner membrane] + 3 H+ [mitochondrial intermembrane space] + AscH- [cytosol]
Catalysed by: Homologues of FAD-binding and arabino-lactone oxidase domains containing protein [mitochondrial inner membrane], galactonolactone dehydrogenase activity (EC 1.3.2.3)
Where:
  AscH- = L-ascorbate
  Homologues of FAD-binding and arabino-lactone oxidase domains containing protein = any of GrLcomp107540_c0_seq2, GrLcomp107540_c0_seq1, GrLcomp107061_c0_seq1

Participating genes (25): GrLcomp102533_c1_seq1, GrLcomp106687_c0_seq1, GrLcomp106687_c0_seq2, GrLcomp107061_c0_seq1, GrLcomp107540_c0_seq1, GrLcomp107540_c0_seq2, GrLcomp109198_c0_seq1, GrLcomp109198_c0_seq2, GrLcomp109727_c1_seq19, GrLcomp109727_c1_seq34, GrLcomp114936_c0_seq1, GrLcomp29915_c0_seq1, GrLcomp58049_c0_seq1, GrLcomp61000_c0_seq1, GrLcomp61180_c0_seq1, GrLcomp66882_c0_seq1, GrLcomp76937_c0_seq1, GrLcomp79769_c0_seq1, GrLcomp83464_c1_seq1, GrLcomp85698_c0_seq1, GrLcomp85698_c0_seq2, GrLcomp90909_c0_seq1, GrLcomp95279_c0_seq1, GrLcomp95279_c0_seq2, GrLcomp95279_c0_seq3